Tyrosine metabolism in Chryseobacterium arthrosphaerae
Subsystem of 651561.15 (emmamglass/ProbioticsAndWomensHealth), a genome-scale metabolic model of Chryseobacterium arthrosphaerae. It holds 9 reactions and 11 genes.
The model file names no subsystems; reactions are grouped by the subsystem or pathway that their identifiers have in BiGG, VMH, KEGG or MetaCyc, so a group may be only a fragment of its pathway.
The model names genes by KEGG entries, such as muh:HYN43_007870. These are probably homologs, not this organism's own genes.

reaction | equation | compartment | EC | gene rule | PMID
rxn38318_c: 3,4-Dihydroxyphenylglycolaldehyde Reductase | 3,4-Dihydroxymandelaldehyde + NADH + H+ <=> 3,4-Dihydroxyphenylethyleneglycol + NAD | cytosol | 1.1.1.1 | muh:HYN43_007870 or msal:DSM43276_04508 or cben:EG339_10530 | -
rxn32572_c: Homogentisate 1,2-dioxygenase | Homogentisate + O2 => 4-Maleylacetoacetate + H+ | cytosol | 1.13.11.5 | carh:EGY05_02640 | -
rxn32828_c: Maleylacetoacetate Isomerase | 4-Maleylacetoacetate <=> Fumarylacetoacetate | cytosol | 5.2.1.2 | - | -
rxn38106_c: 4-Fumarylacetoacetate fumarylhydrola | Fumarylacetoacetate + H2O => H+ + Fumarate + Acetoacetate | cytosol | 3.7.1.2 | carh:EGY05_02610 | -
rxn00521_c: L-Tyrosine Phenol-Lyase (Deaminating; Pyruvate-Forming) | L-Tyrosine + H2O => Phenol + NH3 + Pyruvate | cytosol | 4.1.99.2 | carh:EGY05_20955 | -
rxn03040_c: 5-Carboxymethyl-2-Hydroxymuconate Delta2,Delta4-2-Oxo,Delta3-Isomerase | 5-Carboxymethyl-2-hydroxymuconate <=> 5-Carboxy-2-oxohept-3-enedioate | cytosol | 5.3.3.10 | carh:EGY05_18465 | -
rxn00801_c: 3-Fumarylpyruvate Fumarylhydrolase | 3-Fumarylpyruvate + H2O => Pyruvate + H+ + Fumarate | cytosol | 3.7.1.-, 3.7.1.20, 3.7.1.5 | sdj:NCTC13534_04674 | -
rxn01494_c: 3,4-Dihydroxy-L-Phenylalanine:Oxygen 4,5-Oxidoreductase (Recyclizing) | L-Dopa + O2 => 4-(L-Alanin-3-yl)-2-hydroxy-cis,cis-muconate 6-semialdehyde + H+ | cytosol | 1.13.11.-, 1.13.11.29 | mtv:RVBD_0781 or carh:EGY05_00895 | -
rxn01919_c: Gentisate:oxygen 1,2-oxidoreductase (decyclizing) | Gentisate + O2 => Maleylpyruvate + H+ | cytosol | 1.13.11.4 | mgo:AFA91_26575 | -